Regulon: Sevir.6G211800 targets
Species: Setaria viridis
Database: PlantRegMap
Method: promoter scan with the factor's binding motif, no further support

Genes with the motif in their promoter (391):
Sevir.1G023700, Sevir.1G025600, Sevir.1G036000, Sevir.1G041100, Sevir.1G050200, Sevir.1G052200, Sevir.1G054900, Sevir.1G064000, Sevir.1G069600, Sevir.1G073300, Sevir.1G074800, Sevir.1G075500, Sevir.1G076400, Sevir.1G082600, Sevir.1G103100, Sevir.1G109300, Sevir.1G109400, Sevir.1G124300, Sevir.1G127700, Sevir.1G145400, Sevir.1G147800, Sevir.1G158700, Sevir.1G165900, Sevir.1G172100, Sevir.1G173900,
Sevir.1G181300, Sevir.1G184600, Sevir.1G185000, Sevir.1G200600, Sevir.1G216400, Sevir.1G230700, Sevir.1G235900, Sevir.1G260900, Sevir.1G271000, Sevir.1G279700, Sevir.1G283800, Sevir.1G294600, Sevir.1G307500, Sevir.1G340200, Sevir.1G340600, Sevir.1G355700, Sevir.1G365500, Sevir.1G370000, Sevir.1G372500, Sevir.1G374100, Sevir.2G026900, Sevir.2G033500, Sevir.2G038700, Sevir.2G050600, Sevir.2G059600,
Sevir.2G067700, Sevir.2G080500, Sevir.2G095900, Sevir.2G103500, Sevir.2G104700, Sevir.2G113200, Sevir.2G116500, Sevir.2G121400, Sevir.2G132000, Sevir.2G145500, Sevir.2G150400, Sevir.2G155000, Sevir.2G155800, Sevir.2G171600, Sevir.2G199600, Sevir.2G201600, Sevir.2G206700, Sevir.2G223600, Sevir.2G225300, Sevir.2G247400, Sevir.2G258900, Sevir.2G264900, Sevir.2G280300, Sevir.2G290200, Sevir.2G306800,
Sevir.2G306900, Sevir.2G307700, Sevir.2G307800, Sevir.2G315100, Sevir.2G315900, Sevir.2G318300, Sevir.2G321900, Sevir.2G328600, Sevir.2G329700, Sevir.2G351300, Sevir.2G384600, Sevir.2G393700, Sevir.2G398100, Sevir.2G410200, Sevir.2G430900, Sevir.2G440900, Sevir.2G441000, Sevir.2G446900, Sevir.2G448700, Sevir.2G456000, Sevir.3G005700, Sevir.3G011100, Sevir.3G014800, Sevir.3G021000, Sevir.3G032900,
Sevir.3G041200, Sevir.3G058000, Sevir.3G064100, Sevir.3G064500, Sevir.3G064800, Sevir.3G074500, Sevir.3G077600, Sevir.3G087300, Sevir.3G094800, Sevir.3G103300, Sevir.3G111900, Sevir.3G136300, Sevir.3G149200, Sevir.3G151500, Sevir.3G159100, Sevir.3G162600, Sevir.3G170400, Sevir.3G171500, Sevir.3G173900, Sevir.3G199900, Sevir.3G204300, Sevir.3G208800, Sevir.3G214900, Sevir.3G218900, Sevir.3G219000,
Sevir.3G220900, Sevir.3G222200, Sevir.3G239000, Sevir.3G246800, Sevir.3G248400, Sevir.3G266400, Sevir.3G280900, Sevir.3G287800, Sevir.3G310400, Sevir.3G317400, Sevir.3G317500, Sevir.3G329400, Sevir.3G330900, Sevir.3G331100, Sevir.3G334100, Sevir.3G344500, Sevir.3G357100, Sevir.3G376400, Sevir.3G408200, Sevir.3G409900, Sevir.3G412600, Sevir.4G004200, Sevir.4G011000, Sevir.4G019300, Sevir.4G056600,
Sevir.4G058200, Sevir.4G065000, Sevir.4G066900, Sevir.4G067000, Sevir.4G070400, Sevir.4G078800, Sevir.4G099100, Sevir.4G104000, Sevir.4G111000, Sevir.4G111100, Sevir.4G111900, Sevir.4G115300, Sevir.4G116900, Sevir.4G122000, Sevir.4G125500, Sevir.4G125900, Sevir.4G128400, Sevir.4G128500, Sevir.4G148500, Sevir.4G156100, Sevir.4G160000, Sevir.4G161100, Sevir.4G163800, Sevir.4G166000, Sevir.4G170100,
Sevir.4G173600, Sevir.4G192600, Sevir.4G205000, Sevir.4G209700, Sevir.4G210400, Sevir.4G230600, Sevir.4G274700, Sevir.4G297400, Sevir.5G000600, Sevir.5G003100, Sevir.5G018700, Sevir.5G022300, Sevir.5G036900, Sevir.5G054000, Sevir.5G059800, Sevir.5G083300, Sevir.5G091000, Sevir.5G118200, Sevir.5G126800, Sevir.5G131700, Sevir.5G174900, Sevir.5G179500, Sevir.5G188300, Sevir.5G197100, Sevir.5G197600,
Sevir.5G217600, Sevir.5G234900, Sevir.5G273600, Sevir.5G287300, Sevir.5G299100, Sevir.5G304100, Sevir.5G310500, Sevir.5G328900, Sevir.5G329700, Sevir.5G331200, Sevir.5G331300, Sevir.5G338600, Sevir.5G350100, Sevir.5G365900, Sevir.5G370700, Sevir.5G381300, Sevir.5G387500, Sevir.5G389700, Sevir.5G397200, Sevir.5G405100, Sevir.5G411400, Sevir.5G434700, Sevir.5G448700, Sevir.5G470900, Sevir.5G473100,
Sevir.6G030100, Sevir.6G030900, Sevir.6G041000, Sevir.6G047100, Sevir.6G071000, Sevir.6G091000, Sevir.6G095000, Sevir.6G102700, Sevir.6G104200, Sevir.6G114300, Sevir.6G126300, Sevir.6G126600, Sevir.6G140100, Sevir.6G158700, Sevir.6G162500, Sevir.6G164900, Sevir.6G167300, Sevir.6G169300, Sevir.6G175500, Sevir.6G179300, Sevir.6G189900, Sevir.6G190000, Sevir.6G190900, Sevir.6G203700, Sevir.6G205900,
Sevir.6G211200, Sevir.6G213000, Sevir.6G215700, Sevir.6G239000, Sevir.6G239200, Sevir.6G239300, Sevir.6G241400, Sevir.6G248900, Sevir.6G249000, Sevir.7G001500, Sevir.7G004000, Sevir.7G006000, Sevir.7G006100, Sevir.7G007600, Sevir.7G011000, Sevir.7G013000, Sevir.7G016400, Sevir.7G073100, Sevir.7G076800, Sevir.7G083800, Sevir.7G108000, Sevir.7G116800, Sevir.7G120400, Sevir.7G125300, Sevir.7G135600,
Sevir.7G146000, Sevir.7G147600, Sevir.7G150300, Sevir.7G150400, Sevir.7G160100, Sevir.7G165800, Sevir.7G187500, Sevir.7G193100, Sevir.7G202000, Sevir.7G206900, Sevir.7G207500, Sevir.7G235500, Sevir.7G245100, Sevir.7G253200, Sevir.7G254400, Sevir.7G254900, Sevir.7G255000, Sevir.7G268600, Sevir.7G288300, Sevir.7G300600, Sevir.7G306300, Sevir.7G308300, Sevir.7G318800, Sevir.7G321100, Sevir.7G327900,
Sevir.7G334900, Sevir.8G005400, Sevir.8G005500, Sevir.8G014800, Sevir.8G026600, Sevir.8G064800, Sevir.8G067700, Sevir.8G070300, Sevir.8G087600, Sevir.8G098200, Sevir.8G111400, Sevir.8G127300, Sevir.8G148600, Sevir.8G151800, Sevir.8G167800, Sevir.8G188600, Sevir.8G193700, Sevir.8G211500, Sevir.8G230300, Sevir.8G240300, Sevir.8G246700, Sevir.8G257000, Sevir.8G262600, Sevir.9G029600, Sevir.9G031500,
Sevir.9G042100, Sevir.9G052200, Sevir.9G061600, Sevir.9G072800, Sevir.9G084800, Sevir.9G087500, Sevir.9G088200, Sevir.9G097000, Sevir.9G097100, Sevir.9G102700, Sevir.9G105600, Sevir.9G126100, Sevir.9G137700, Sevir.9G138000, Sevir.9G141900, Sevir.9G146400, Sevir.9G149400, Sevir.9G167100, Sevir.9G168300, Sevir.9G172500, Sevir.9G194200, Sevir.9G200000, Sevir.9G203000, Sevir.9G217300, Sevir.9G217600,
Sevir.9G219900, Sevir.9G237700, Sevir.9G258200, Sevir.9G261100, Sevir.9G261400, Sevir.9G275500, Sevir.9G275800, Sevir.9G276600, Sevir.9G281700, Sevir.9G301300, Sevir.9G302300, Sevir.9G302500, Sevir.9G306400, Sevir.9G314600, Sevir.9G327600, Sevir.9G331100, Sevir.9G333500, Sevir.9G337600, Sevir.9G339300, Sevir.9G368500, Sevir.9G439100, Sevir.9G439200, Sevir.9G444200, Sevir.9G455600, Sevir.9G459500,
Sevir.9G459700, Sevir.9G461900, Sevir.9G491200, Sevir.9G505800, Sevir.9G509700, Sevir.9G517400, Sevir.9G518200, Sevir.9G522700, Sevir.9G535300, Sevir.9G536200, Sevir.9G538300, Sevir.9G544900, Sevir.9G569600, Sevir.9G574800, Sevir.9G582300, Sevir.J002100
